5-phospho-alpha-D-ribose 1-diphosphate biosynthesis in Rhizobium album

Class: Metabolic intermediate biosynthesis. Proteins placed by automatic annotation (unreviewed entries).

Sub-pathway: 5-phospho-alpha-D-ribose 1-diphosphate from D-ribose 5-phosphate (route I)
Step 1 of 1: ribose-phosphate diphosphokinase (EC 2.7.6.1). Genes: prs (DEM27_29950, A0A2U2DH58)
  D-ribose 5-phosphate + ATP = 5-phospho-alpha-D-ribose 1-diphosphate + AMP + H(+) [RHEA:15609]

Sub-pathway: 5-phospho-alpha-D-ribose 1-diphosphate from D-ribose 5-phosphate (route II)
Step 3 of 3: ribose 1,5-bisphosphate phosphokinase (EC 2.7.4.23). Genes: phnN (DEM27_27170, A0A2U2DIC0)
  alpha-D-ribose 1,5-bisphosphate + ATP = 5-phospho-alpha-D-ribose 1-diphosphate + ADP [RHEA:20109]

Not placed at a step:
Member: phosphopentomutase (EC 5.4.2.7). Genes: deoB (DEM27_11965, A0A2U2DS45)
  2-deoxy-alpha-D-ribose 1-phosphate = 2-deoxy-D-ribose 5-phosphate [RHEA:27658]
  alpha-D-ribose 1-phosphate = D-ribose 5-phosphate [RHEA:18793]
